Folate transport and metabolism - Aotus nancymaae (Ma's night monkey)
KEGG pathway anan04981
Organism: Aotus nancymaae (Ma's night monkey) (Eukaryotes > Animals > Mammals > Primates)
Genes are placed on KEGG's reference pathway by orthology. The organism may not use every step.
Class: Organismal Systems > Digestive system

## Genes
  105723687: dihydrofolate reductase [K00287; EC 1.5.1.3]
  DHFR (105730761): dihydrofolate reductase [K00287; EC 1.5.1.3]
  DHFR2 (105732151): dihydrofolate reductase [K00287; EC 1.5.1.3]
  MTHFD1 (105725183): methylenetetrahydrofolate dehydrogenase (NADP+) / methenyltetrahydrofolate cyclohydrolase / formyltetrahydrofolate synthetase [K00288; EC 1.5.1.5, 3.5.4.9, 6.3.4.3]
  BHMT (105723868): betaine-homocysteine S-methyltransferase [K00544; EC 2.1.1.5]
  BHMT2 (105723815): homocysteine S-methyltransferase [K00547; EC 2.1.1.10]
  MTR (105722400): 5-methyltetrahydrofolate--homocysteine methyltransferase [K00548; EC 2.1.1.13]
  TYMS (105712101): thymidylate synthase [K00560; EC 2.1.1.45]
  135276926: thymidylate synthase [K00560; EC 2.1.1.45]
  SHMT1 (105707728): glycine hydroxymethyltransferase [K00600; EC 2.1.2.1]
  SHMT2 (105729080): glycine hydroxymethyltransferase [K00600; EC 2.1.2.1]
  FPGS (105721171): folylpolyglutamate synthase [K01930; EC 6.3.2.17]
  MTHFS (105727177): 5-formyltetrahydrofolate cyclo-ligase [K01934; EC 6.3.3.2]
  105705767: solute carrier organic anion transporter family member 1B1 [K05043]
  105713874: solute carrier organic anion transporter family member 1B3 isoform X1 [K05043]
  105713875: putative solute carrier organic anion transporter family member 1B7 isoform X1 [K05043]
  ABCC1 (105708969): (RefSeq) multidrug resistance-associated protein 1 isoform X1 [K05665; EC 7.6.2.3]
  110567495: LOW QUALITY PROTEIN: multidrug resistance-associated protein 1-like [K05665; EC 7.6.2.3]
  ABCC2 (105708191): (RefSeq) ATP-binding cassette sub-family C member 2 [K05666]
  ABCC3 (105724739): (RefSeq) ATP-binding cassette sub-family C member 3 isoform X3 [K05667]
  ABCC5 (105720621): (RefSeq) ATP-binding cassette sub-family C member 5 isoform X1 [K05668]
  ABCC4 (105721533): (RefSeq) ATP-binding cassette sub-family C member 4 isoform X1 [K05673]
  ABCG2 (105707041): (RefSeq) broad substrate specificity ATP-binding cassette transporter ABCG2 isoform X3 [K05681]
  SLC22A6 (105718669): (RefSeq) solute carrier family 22 member 6 [K08203]
  SLC22A8 (105718670): (RefSeq) organic anion transporter 3 isoform X1 [K08205]
  FOLR3 (105720380): (RefSeq) folate receptor gamma [K13649]
  FOLR1 (105720385): (RefSeq) folate receptor alpha [K13649]
  FOLR2 (105720386): (RefSeq) folate receptor beta isoform X1 [K13649]
  SLCO2B1 (105729017): (RefSeq) solute carrier organic anion transporter family member 2B1 isoform X1 [K14352]
  FOLH1 (105711925): glutamate carboxypeptidase II (folate hydrolase 1) [K14592; EC 3.4.17.21]
  105709551: LOW QUALITY PROTEIN: reduced folate transporter-like [K14609]
  SLC19A1 (105711482): (RefSeq) reduced folate transporter [K14609]
  SLC46A1 (105715130): (RefSeq) proton-coupled folate transporter [K14613]
  MTHFR (105731778): methylenetetrahydrofolate reductase (NADPH) [K25004; EC 1.5.1.53]
